Organism: Cucumis sativus
Source: MapMan bin assignment (MapMan store resource 536)

Genes assigned to this bin (1):
- csav3_1g006480

MapMan bin: RNA biosynthesis > RNA polymerase II-dependent transcription > transcription co-activation > TFIId complex > component TAF2
Identifier: 15.3.4.2.3
Parent bin: RNA biosynthesis > RNA polymerase II-dependent transcription > transcription co-activation > TFIId complex
